Fatty acid activation in Acetobacter orientalis 21F 2
Subsystem of EMBL GEMs Acetobacter orientalis 21F 2, a genome-scale metabolic model of Acetobacter orientalis 21F 2. It holds 4 reactions and 1 gene.
The model file names no subsystems; reactions are grouped by the subsystem or pathway that their identifiers have in BiGG, VMH, KEGG or MetaCyc, so a group may be only a fragment of its pathway.

- ATP + CoA + Hexadecanoate (n-C16:0) => AMP + Palmitoyl-CoA (n-C16:0CoA) + Diphosphate in the cytosol. Fatty acid  CoA ligase  hexadecanoate (EC 6.2.1.3), encoded by WP_048840315.1.
- ATP + CoA + Hexadecenoate (n-C16:1) => AMP + Hexadecenoyl-CoA (n-C16:1CoA) + Diphosphate in the cytosol. Fatty acid  CoA ligase  hexadecenoate, encoded by WP_048840315.1.
- ATP + CoA + Octadecenoate (n-C18:1) => AMP + Octadecenoyl-CoA (n-C18:1CoA) + Diphosphate in the cytosol. Fatty acid  CoA ligase  octadecenoate, encoded by WP_048840315.1.
- ATP + CoA + Octanoate (n-C8:0) => AMP + Octanoyl-CoA (n-C8:0CoA) + Diphosphate in the cytosol. Fatty-acid--CoA ligase (octanoate) (EC 6.2.1.3), encoded by WP_048840315.1.